One subsystem of 28045.6 (emmamglass/ProbioticsAndWomensHealth), a genome-scale metabolic model of Mycobacterium celatum: 22 reactions and 22 genes.
The model file names no subsystems; reactions are grouped by the subsystem or pathway that their identifiers have in BiGG, VMH, KEGG or MetaCyc, so a group may be only a fragment of its pathway.
The model names genes by KEGG entries, such as sti:Sthe_2803. These are probably homologs, not this organism's own genes.

1. 5-Oxopent-3-ene-1,2,5-tricarboxylate carboxy-lyase, EC 4.1.1.68
   5-Carboxy-2-oxohept-3-enedioate + H+ -> 2-Hydroxyhepta-2,4-dienedioate + CO2  (cytosol)
   Genes: sti:Sthe_2803

2. rxn02885, EC 5.3.2.M1, 5.3.3.-
   2-Oxohept-3-enedioate <-> 2-Hydroxyhepta-2,4-dienedioate  (cytosol)
   Genes: sti:Sthe_2803

3. Adrenaline O-Methyltransferase, EC 2.1.1.6
   L-Adrenaline + S-Adenosyl-L-methionine <-> L-Metanephrine + S-Adenosyl-homocysteine + H+  (cytosol)
   Genes: mshg:MSG_02374

4. S-Adenosyl-L-methionine:catechol O-methyltransferase, EC 2.1.1.6
   Dihydroxymandelic acid + S-Adenosyl-L-methionine <-> Vanillylmandelic acid + S-Adenosyl-homocysteine + H+  (cytosol)
   Genes: mshg:MSG_02374

5. RXN6666-7, EC 2.1.1.6
   Dopamine + S-Adenosyl-L-methionine <-> 3-Methoxytyramine + S-Adenosyl-homocysteine + H+  (cytosol)
   Genes: mshg:MSG_02374

6. S-Adenosyl-L-methionine:catechol O-methyltransferase, EC 2.1.1.6
   3,4-Dihydroxyphenylethyleneglycol + S-Adenosyl-L-methionine <-> 3-Methoxy-4-hydroxyphenylethyleneglycol + S-Adenosyl-homocysteine + H+  (cytosol)
   Genes: mshg:MSG_02374

7. S-Adenosyl-L-methionine:catechol O-methyltransferase, EC 2.1.1.25, 2.1.1.6
   Homoprotocatechuate + S-Adenosyl-L-methionine <-> Homovanillate + S-Adenosyl-homocysteine + H+  (cytosol)
   Genes: mshg:MSG_02374

8. Noradrenaline O-Methyltransferase, EC 2.1.1.6
   Arterenol + S-Adenosyl-L-methionine <-> L-Normetanephrine + S-Adenosyl-homocysteine + H+  (cytosol)
   Genes: mshg:MSG_02374

9. Normetanephrine Oxidase, EC 1.4.3.4
   H2O + O2 + L-Normetanephrine -> 3-Methoxy-4-hydroxyphenylglycolaldehyde + NH3 + H2O2  (cytosol)
   Genes: nod:FOH10_20470 or mnv:MNVI_29050

10. 3-Methoxytyramine:Oxygen Oxidoreductase (Deaminating) (Copper-Containing), EC 1.4.3.4
   H2O + O2 + 3-Methoxytyramine -> 3-Methoxy-4-hydroxyphenylacetaldehyde + NH3 + H2O2  (cytosol)
   Genes: nod:FOH10_20470 or mnv:MNVI_29050

11. Metanephrine Oxidase, EC 1.4.3.4
   H2O + O2 + L-Metanephrine -> H2O2 + Methanamine + 3-Methoxy-4-hydroxyphenylglycolaldehyde  (cytosol)
   Genes: nod:FOH10_20470 or mnv:MNVI_29050

12. Homogentisate 1,2-dioxygenase, EC 1.13.11.5
   Homogentisate + O2 -> 4-Maleylacetoacetate + H+  (cytosol)
   Genes: mav:MAV_4022

13. Adrenaline Oxidase, EC 1.4.3.4
   H2O + O2 + L-Adrenaline -> H2O2 + Methanamine + 3,4-Dihydroxymandelaldehyde  (cytosol)
   Genes: nod:FOH10_20470 or mnv:MNVI_29050

14. 3,4-Dihydroxyphenylglycolaldehyde Reductase, EC 1.1.1.1
   3,4-Dihydroxymandelaldehyde + NADH + H+ <-> NAD + 3,4-Dihydroxyphenylethyleneglycol  (cytosol)
   Genes: mxe:MYXE_21000 or mpa:MAP_1613c or bde:BDP_1109 or mthn:4412656_03991 or gpo:GPOL_c28920 or mnv:MNVI_18990 or mxe:MYXE_28270 or mit:OCO_26870 or mdx:BTO20_12475 or nco:AAW31_04245 or bpe:BP0777 or mxe:MYXE_06840 or mnv:MNVI_18740

15. 4-(2-Aminoethyl)-1,2-benzenediol:oxygen, EC 1.4.3.21, 1.4.3.4, 1.4.3.6
   H2O + O2 + Dopamine -> Protocatechuatealdehyde + NH3 + H2O2  (cytosol)
   Genes: nod:FOH10_20470 or mnv:MNVI_29050

16. Tyramine:oxygen oxidoreductase(deaminating)(flavin-containing), EC 1.4.3.21, 1.4.3.4, 1.4.3.6
   Tyramine + H2O + O2 -> 4-Hydroxyphenylacetaldehyde + NH3 + H2O2  (cytosol)
   Genes: nod:FOH10_20470 or mnv:MNVI_29050

17. Noradrenaline Oxidase, EC 1.4.3.4
   H2O + O2 + Arterenol -> NH3 + H2O2 + 3,4-Dihydroxymandelaldehyde  (cytosol)
   Genes: nod:FOH10_20470 or mnv:MNVI_29050

18. 3-Maleylpyruvate cis-trans-isomerase, EC 5.2.1.2, 5.2.1.4
   Maleylpyruvate <-> 3-Fumarylpyruvate  (cytosol)
   Genes: bsd:BLASA_3448

19. 3-Fumarylpyruvate Fumarylhydrolase, EC 3.7.1.-, 3.7.1.20, 3.7.1.5
   3-Fumarylpyruvate + H2O -> Fumarate + Pyruvate + H+  (cytosol)
   Genes: fal:FRAAL6170

20. 3,4-Dihydroxy-L-Phenylalanine:Oxygen 4,5-Oxidoreductase (Recyclizing), EC 1.13.11.-, 1.13.11.29
   L-Dopa + O2 -> 4-(L-Alanin-3-yl)-2-hydroxy-cis,cis-muconate 6-semialdehyde + H+  (cytosol)
   Genes: mtv:RVBD_0781

21. 3-Hydroxyphenylacetate,NADH:oxygen oxidoreductase (3-hydroxylating), EC 1.14.13.3, 1.14.14.9
   3-Hydroxyphenylacetate + NADH + O2 + H+ -> H2O + NAD + Homoprotocatechuate  (cytosol)
   Genes: plul:FOB45_04645

22. 4-hydroxyphenylacetate,NADH:oxygen oxidoreductase (3-hydroxylating), EC 1.14.13.3, 1.14.14.9
   NADH + O2 + H+ + 4-Hydroxyphenylacetate -> Homoprotocatechuate + H2O + NAD  (cytosol)
   Genes: plul:FOB45_04645

Subsystem: Tyrosine metabolism